Organism: Streptococcus periodonticum. Proteins placed by automatic annotation (unreviewed entries).

Sub-pathway: D-glyceraldehyde 3-phosphate and glycerone phosphate from D-glucose
Step 2 of 4: glucose-6-phosphate isomerase (EC 5.3.1.9). Genes: pgi (EHW89_08170, A0A3S9MT99)
  alpha-D-glucose 6-phosphate = beta-D-fructose 6-phosphate [RHEA:11816]
Step 3 of 4: 6-phosphofructokinase (EC 2.7.1.11). Genes: pfkA (EHW89_05350, A0A3Q9F2T7)
  beta-D-fructose 6-phosphate + ATP = beta-D-fructose 1,6-bisphosphate + ADP + H(+) [RHEA:16109]

Sub-pathway: D-glyceraldehyde 3-phosphate from glycerone phosphate
Step 1 of 1: triose-phosphate isomerase (EC 5.3.1.1). Genes: tpiA (EHW89_05920, A0A3S9MS64), EHW89_09295 (A0A3S9MTV5)
  D-glyceraldehyde 3-phosphate = dihydroxyacetone phosphate [RHEA:18585]

Sub-pathway: pyruvate from D-glyceraldehyde 3-phosphate
Step 2 of 5: phosphoglycerate kinase (EC 2.7.2.3). Genes: pgk (EHW89_01010, A0A3Q9EX80)
  (2R)-3-phosphoglycerate + ATP = (2R)-3-phospho-glyceroyl phosphate + ADP [RHEA:14801]
Step 3 of 5: phosphoglycerate mutase (2,3-diphosphoglycerate-dependent) (EC 5.4.2.11); phosphoglycerate mutase (2,3-diphosphoglycerate-independent) (EC 5.4.2.12). Genes: gpmA (EHW89_06510, A0A3Q9F3Y2)
  (2R)-2-phosphoglycerate = (2R)-3-phosphoglycerate [RHEA:15901]
Step 4 of 5: phosphopyruvate hydratase (EC 4.2.1.11). Genes: eno (EHW89_04760, A0A3Q9EYI8)
  (2R)-2-phosphoglycerate = phosphoenolpyruvate + H2O [RHEA:10164]
Step 5 of 5: pyruvate kinase (EC 2.7.1.40). Genes: pyk (EHW89_05345, A0A3Q9F3J0)
  pyruvate + ATP = phosphoenolpyruvate + ADP + H(+) [RHEA:18157]

Pathway: glycolysis (carbohydrate degradation) in Streptococcus periodonticum.
